A KEGG organism pathway
Organism: Kwoniella mangroviensis (Eukaryotes > Fungi > Basidiomycetes > Tremellomycetes)
Projected from a reference pathway through KEGG orthologs, so not all of it need apply to this organism.

Interactions and regulation (reference wiring, genes placed by orthology)
- I203_107945 binds I203_103961 and I203_100511.
- I203_104674 binds I203_104109.
- The complex of I203_103041 + I203_101201 + I203_102267 + I203_100075 + I203_101388/I203_107971 binds the complex of I203_101234 + I203_101686 + I203_102246 + I203_108090/I203_108105 + I203_102302.
- I203_103534 binds I203_101655.
- I203_100337 binds the complex of I203_107822 + I203_108182.
- I203_107736 binds I203_103289.
- I203_101535 binds the complex of I203_100511 + I203_100371 + I203_102495.
- The complex of I203_100511 + I203_100371 + I203_102495 binds I203_100360.
- I203_100360 binds I203_103289.
- I203_104521 group (I203_104521, I203_106741, I203_105251, I203_101284) binds I203_104066.
- I203_104066 binds I203_100511.
- I203_108432 binds I203_104341.

Genes
- I203_101535 (30165400): peptide chain release factor subunit 1 [K03265]
- I203_100360 (30165582): peptide chain release factor subunit 3 [K03267]
- I203_106741 (30167641): serine/threonine-protein phosphatase 2A regulatory subunit A [K03456]
- I203_105251 (30160883): serine/threonine-protein phosphatase 2A regulatory subunit B [K04354]
- I203_104521 (30160347): serine/threonine-protein phosphatase 2A catalytic subunit [K04382; EC 3.1.3.16]
- I203_100337 (30165605): symplekin [K06100]
- I203_108090 (30164798): serine/threonine-protein phosphatase PP1 catalytic subunit [K06269; EC 3.1.3.16]
- I203_108105 (30164812): serine/threonine-protein phosphatase PP1 catalytic subunit [K06269; EC 3.1.3.16]
- I203_104341 (30160525): protein pelota [K06965]
- I203_104066 (30166185): protein SMG6 [K11124; EC 3.1.-.-]
- I203_101284 (30162734): serine/threonine-protein phosphatase 2A regulatory subunit B' [K11584]
- I203_100703 (30166576): ATP-dependent RNA helicase UAP56/SUB2 [K12812; EC 5.6.2.7]
- I203_101527 (30165392): RNA-binding protein 8A [K12876]
- I203_107460 (30162026): protein mago nashi [K12877]
- I203_104753 (30160115): THO complex subunit 4 [K12881]
- I203_103135 (30167306): THO complex subunit 4 [K12881]
- I203_107945 (30164653): nuclear cap-binding protein subunit 1 [K12882]
- I203_103961 (30166080): nuclear cap-binding protein subunit 2 [K12883]
- I203_101370 (30162821): ATP-dependent RNA helicase [K13025; EC 5.6.2.7]
- I203_103289 (30165809): polyadenylate-binding protein [K13126]
- I203_107881 (30168001): serine/arginine repetitive matrix protein 1 [K13171]
- I203_103534 (30164179): nuclear RNA export factor [K14284]
- I203_101655 (30167035): NTF2-related export protein 1/2 [K14285]
- I203_107189 (30161749): histone deacetylase complex subunit SAP18 [K14324]
- I203_101615 (30165480): RNA-binding protein with serine-rich domain 1 [K14325]
- I203_100511 (30166898): regulator of nonsense transcripts 1 [K14326; EC 5.6.2.5, 5.6.2.3]
- I203_100371 (30165571): regulator of nonsense transcripts 2 [K14327]
- I203_102495 (30166425): regulator of nonsense transcripts 3 [K14328]
- I203_105427 (30161053): poly(A) polymerase [K14376; EC 2.7.7.19]
- I203_108418 (30165126): polyadenylate-binding protein 2 [K14396]
- I203_104912 (30159959): cleavage and polyadenylation specificity factor subunit 5 [K14397]
- I203_104674 (30160193): polyribonucleotide 5'-hydroxyl-kinase [K14399; EC 2.7.1.78]
- I203_104109 (30166228): pre-mRNA cleavage complex 2 protein Pcf11 [K14400]
- I203_100075 (30167776): cleavage and polyadenylation specificity factor subunit 1 [K14401]
- I203_102267 (30163279): cleavage and polyadenylation specificity factor subunit 2 [K14402]
- I203_101201 (30162649): cleavage and polyadenylation specificity factor subunit 3 [K14403; EC 3.1.27.-]
- I203_101388 (30162838): cleavage and polyadenylation specificity factor subunit 4 [K14404]
- I203_107971 (30164678): cleavage and polyadenylation specificity factor subunit 4 [K14404]
- I203_103041 (30163830): pre-mRNA 3'-end-processing factor FIP1 [K14405]
- I203_107822 (30168263): cleavage stimulation factor subunit 2 [K14407]
- I203_108182 (30164890): cleavage stimulation factor subunit 3 [K14408]
- I203_107736 (30168018): RNA-binding protein Musashi [K14411]
- I203_108432 (30165140): elongation factor 1 alpha-like protein [K14416]
- I203_101686 (30167065): COMPASS component SWD2 [K14962]
- I203_102246 (30163256): protein MPE1 [K15541]
- I203_101234 (30162683): polyadenylation factor subunit 2 [K15542]
- I203_102302 (30163316): RNA polymerase II subunit A C-terminal domain phosphatase SSU72 [K15544; EC 3.1.3.16]
- I203_103128 (30167312): ATP-dependent RNA helicase DDX19/DBP5 [K18655; EC 5.6.2.7]
- I203_107086 (30161647): nucleoporin GLE1 [K18723]

This pathway is mRNA surveillance pathway - Kwoniella mangroviensis.
KEGG pathway kmg03015
Class: Genetic Information Processing > Translation
